Threonine biosynthesis in Defluviicoccus vanus Ben 114

Genome GCF_014672695.1 (Alphaproteobacteria); 2 of 3 orthologous groups present.

- SrkA, Homoserine kinase (COG2334; EC 2.7.1.39): HQ394_RS11430 (WP_190260349.1, 325 aa)
- ThrC, Threonine synthase (COG0498; EC 4.2.3.1): HQ394_RS14560 (WP_190260838.1, 470 aa)
Not found in this genome: ThrB (COG0083)
